A KEGG organism pathway
Organism: Plecotus auritus (brown big-eared bat)
The steps and any description are KEGG's general ones. This genome's genes are matched to them by orthology.
Only part of this genome's gene assignments is listed here.

## Genes
* NEU1 (308247691): sialidase-1 [K01186; EC 3.2.1.18]
* MAN2C1 (308240867): alpha-mannosidase [K01191; EC 3.2.1.24]
* MANBA (308257616): beta-mannosidase [K01192; EC 3.2.1.25]
* FUCA1 (308242390): alpha-L-fucosidase [K01206; EC 3.2.1.51]
* FUCA2 (308246080): alpha-L-fucosidase [K01206; EC 3.2.1.51]
* GLB1 (308249807): beta-galactosidase [K12309; EC 3.2.1.23]
* MAN2B1 (308249849): lysosomal alpha-mannosidase [K12311; EC 3.2.1.24]
* NEU3 (308233480): sialidase-2/3/4 [K12357; EC 3.2.1.18]
* NEU4 (308248132): sialidase-2/3/4 [K12357; EC 3.2.1.18]
* HEXD (308254794): hexosaminidase [K14459; EC 3.2.1.52]
* GBA2 (308249067): non-lysosomal glucosylceramidase [K17108; EC 3.2.1.45]

This pathway is Other glycan degradation - Plecotus auritus (brown big-eared bat).
KEGG pathway pots00511
Class: Metabolism > Glycan biosynthesis and metabolism
